# Homologous recombination - Mycolicibacterium fallax
KEGG pathway mfx03440
Organism: Mycolicibacterium fallax (Prokaryotes > Bacteria > Actinomycetota > Mycolicibacterium)
Genes are placed on KEGG's reference pathway by orthology. The organism may not use every step.
Class: Genetic Information Processing > Replication and repair

Homologous recombination (HR) is essential for the accurate repair of DNA double-strand breaks (DSBs), potentially lethal lesions. HR takes place in the late S-G2 phase of the cell cycle and involves the generation of a single-stranded region of DNA, followed by strand invasion, formation of a Holliday junction, DNA synthesis using the intact strand as a template, branch migration and resolution. It is investigated that RecA/Rad51 family proteins play a central role. The breast cancer susceptibility protein Brca2 and the RecQ helicase BLM (Bloom syndrome mutated) are tumor suppressors that maintain genome integrity, at least in part, through HR.

Genes:
* MFAL_15220: single-stranded DNA-binding protein [K03111]
* ssb (MFAL_26980): single-stranded DNA-binding protein [K03111]
* recF (MFAL_27380): DNA replication and repair protein RecF [K03629]
* recO (MFAL_14330): DNA repair protein RecO [K03584]
* recR (MFAL_29880): recombination protein RecR [K06187]
* recA (MFAL_04120): protein RecA [K03553]
* polA (MFAL_07980): DNA polymerase I [K02335; EC 2.7.7.7]
* ruvA (MFAL_05270): Holliday junction ATP-dependent DNA helicase RuvA [K03550]
* ruvB (MFAL_05280): Holliday junction ATP-dependent DNA helicase RuvB [K03551; EC 5.6.2.4]
* ruvC (MFAL_05260): crossover junction endodeoxyribonuclease RuvC [K01159; EC 3.1.21.10]
* recG (MFAL_02300): ATP-dependent DNA helicase RecG [K03655; EC 5.6.2.4]
* recB (MFAL_25820): RecBCD enzyme subunit RecB [K03582; EC 3.1.11.5]
* recC (MFAL_25830): RecBCD enzyme subunit RecC [K03583; EC 3.1.11.5]
* recD (MFAL_25810): RecBCD enzyme subunit RecD [K03581; EC 3.1.11.5]
* dnaE1 (MFAL_06850): DNA-directed DNA polymerase [K02337; EC 2.7.7.7]
* dnaN (MFAL_27370): DNA polymerase III subunit beta [K02338; EC 2.7.7.7]
* MFAL_29790: hypothetical protein [K02343; EC 2.7.7.7]
* MFAL_14690: hypothetical protein [K02340; EC 2.7.7.7]
* MFAL_31610: DNA polymerase III subunit delta' [K02341; EC 2.7.7.7]
* MFAL_12660: hypothetical protein [K02342; EC 2.7.7.7]
* MFAL_29910: DNA polymerase III subunit epsilon [K02342; EC 2.7.7.7]
* priA_1 (MFAL_05930): putative primosomal protein N' [K04066; EC 5.6.2.4]
